# Cytoskeleton organisation > microfilament network > actin organisation > regulator protein (CAP1)

Organism: Brassica oleracea
Source: MapMan bin assignment (PLAZA 5.0)

Genes assigned to this bin (2):
- BolC1t00417H
- BolC3t20862H

Identifier: 20.2.3.2
Parent bin: Cytoskeleton organisation > microfilament network > actin organisation
